A KEGG organism pathway
Organism: Brettanomyces nanus (Eukaryotes > Fungi > Ascomycetes > Pichiomycetes)
Projected from a reference pathway through KEGG orthologs, so not all of it need apply to this organism.

## Reaction sequence 1
(1) Acetyl-CoA + Oxaloacetate <=> Citrate. Citrate + CoA <=> Acetyl-CoA + H2O + Oxaloacetate (R00351, EC 2.3.3.1). Catalysed by citrate synthase: FOA43_002972.
(2) Citrate <=> Isocitrate. Citrate <=> cis-Aconitate + H2O (R01325, EC 4.2.1.3). Catalysed by aconitate hydratase: ACO1 (FOA43_004014). Then: Isocitrate <=> cis-Aconitate + H2O (R01900, EC 4.2.1.3). Catalysed by aconitate hydratase: ACO1. Alternatively: Citrate <=> Isocitrate (R01324, EC 4.2.1.3). Catalysed by aconitate hydratase: ACO1.
(3) Isocitrate => 2-Oxoglutarate. Isocitrate + NADP+ <=> Oxalosuccinate + NADPH + H+ (R01899, EC 1.1.1.42). Catalysed by isocitrate dehydrogenase: IDP2 (FOA43_002810), IDP1 (FOA43_004504). Then: Oxalosuccinate <=> 2-Oxoglutarate + CO2 (R00268, EC 1.1.1.42). Catalysed by isocitrate dehydrogenase: IDP2, IDP1. Alternatively: Isocitrate + NADP+ <=> 2-Oxoglutarate + CO2 + NADPH + H+ (R00267, EC 1.1.1.42). Catalysed by isocitrate dehydrogenase: IDP2, IDP1. Alternatively: Isocitrate + NAD+ <=> 2-Oxoglutarate + CO2 + NADH + H+ (R00709, EC 1.1.1.41). Catalysed by isocitrate dehydrogenase (NAD+): IDH1 (FOA43_000220), IDH2 (FOA43_002295).
(4) 2-Oxoglutarate + Enzyme N6-(lipoyl)lysine => [Dihydrolipoyllysine-residue succinyltransferase] S-succinyldihydrolipoyllysine. 2-Oxoglutarate + Thiamin diphosphate <=> 3-Carboxy-1-hydroxypropyl-ThPP + CO2 (R00621, EC 1.2.4.2). Catalysed by 2-oxoglutarate dehydrogenase E1 component: KGD1 (FOA43_003818). Then: 3-Carboxy-1-hydroxypropyl-ThPP + Enzyme N6-(lipoyl)lysine <=> [Dihydrolipoyllysine-residue succinyltransferase] S-succinyldihydrolipoyllysine + Thiamin diphosphate (R03316, EC 1.2.4.2). Catalysed by 2-oxoglutarate dehydrogenase E1 component: KGD1. Alternatively: 2-Oxoglutarate + Enzyme N6-(lipoyl)lysine <=> [Dihydrolipoyllysine-residue succinyltransferase] S-succinyldihydrolipoyllysine + CO2 (R01700, EC 1.2.4.2). Catalysed by 2-oxoglutarate dehydrogenase E1 component: KGD1.
(5) [Dihydrolipoyllysine-residue succinyltransferase] S-succinyldihydrolipoyllysine <=> Succinyl-CoA + Enzyme N6-(dihydrolipoyl)lysine. Succinyl-CoA + Enzyme N6-(dihydrolipoyl)lysine <=> CoA + [Dihydrolipoyllysine-residue succinyltransferase] S-succinyldihydrolipoyllysine (R02570, EC 2.3.1.61). Catalysed by 2-oxoglutarate dehydrogenase E2 component (dihydrolipoamide succinyltransferase): KGD2 (FOA43_004020).
(6) Enzyme N6-(dihydrolipoyl)lysine <=> Enzyme N6-(lipoyl)lysine. Enzyme N6-(dihydrolipoyl)lysine + NAD+ <=> Enzyme N6-(lipoyl)lysine + NADH + H+ (R07618, EC 1.8.1.4). Catalysed by dihydrolipoyl dehydrogenase: LPD1 (FOA43_001580).
(7) Succinyl-CoA <=> Succinate. GTP + Succinate + CoA <=> GDP + Orthophosphate + Succinyl-CoA (R00432, EC 6.2.1.4). Catalysed by succinyl-CoA synthetase alpha subunit: TCA8 (FOA43_003801); succinyl-CoA synthetase beta subunit: LSC2 (FOA43_002326). Alternatively: ITP + Succinate + CoA <=> IDP + Orthophosphate + Succinyl-CoA (R00727, EC 6.2.1.4). Catalysed by succinyl-CoA synthetase alpha subunit: TCA8; succinyl-CoA synthetase beta subunit: LSC2.
(8) Succinate <=> Fumarate. Quinone + Succinate <=> Hydroquinone + Fumarate (R02164, EC 1.3.5.1). Catalysed by succinate dehydrogenase (ubiquinone) flavoprotein subunit: SDH1 (FOA43_004408); succinate dehydrogenase (ubiquinone) iron-sulfur subunit: SDH2 (FOA43_002758); succinate dehydrogenase (ubiquinone) cytochrome b560 subunit: FOA43_002906; succinate dehydrogenase (ubiquinone) membrane anchor subunit: FOA43_002247.
(9) Fumarate <=> (S)-Malate. (S)-Malate <=> Fumarate + H2O (R01082, EC 4.2.1.2). Catalysed by fumarate hydratase, class II: FUM1 (FOA43_003136).
(10) (S)-Malate <=> Oxaloacetate. (S)-Malate + NAD+ <=> Oxaloacetate + NADH + H+ (R00342, EC 1.1.1.37). Catalysed by malate dehydrogenase: FOA43_000112, FOA43_002057, MDH1 (FOA43_002234).

## Reaction sequence 2
(1) Pyruvate + Thiamin diphosphate => 2-(alpha-Hydroxyethyl)thiamine diphosphate. Pyruvate + Thiamin diphosphate <=> 2-(alpha-Hydroxyethyl)thiamine diphosphate + CO2 (R00014, EC 1.2.4.1). Catalysed by pyruvate dehydrogenase E1 component subunit alpha: PDA1 (FOA43_001853); pyruvate dehydrogenase E1 component subunit beta: PDB1 (FOA43_000168).
(2) 2-(alpha-Hydroxyethyl)thiamine diphosphate + Enzyme N6-(lipoyl)lysine <=> [Dihydrolipoyllysine-residue acetyltransferase] S-acetyldihydrolipoyllysine + Thiamin diphosphate (R03270, EC 1.2.4.1). Catalysed by pyruvate dehydrogenase E1 component subunit alpha: PDA1; pyruvate dehydrogenase E1 component subunit beta: PDB1.
(3) [Dihydrolipoyllysine-residue acetyltransferase] S-acetyldihydrolipoyllysine <=> Acetyl-CoA + Enzyme N6-(dihydrolipoyl)lysine. Acetyl-CoA + Enzyme N6-(dihydrolipoyl)lysine <=> CoA + [Dihydrolipoyllysine-residue acetyltransferase] S-acetyldihydrolipoyllysine (R02569, EC 2.3.1.12). Catalysed by pyruvate dehydrogenase E2 component (dihydrolipoyllysine-residue acetyltransferase): FOA43_004796.
Alternative to steps 1-3: Pyruvate => Acetyl-CoA. Pyruvate + CoA + NAD+ <=> Acetyl-CoA + CO2 + NADH + H+ (R00209, EC 1.2.1.104). Catalysed by pyruvate dehydrogenase E1 component subunit alpha: PDA1; pyruvate dehydrogenase E1 component subunit beta: PDB1; dihydrolipoyl dehydrogenase: LPD1; pyruvate dehydrogenase E2 component (dihydrolipoyllysine-residue acetyltransferase): FOA43_004796.
(4) Enzyme N6-(dihydrolipoyl)lysine <=> Enzyme N6-(lipoyl)lysine. Reaction R07618 (LPD1), as in step 6 of reaction sequence 1.

## Further reactions
Oxaloacetate => Phosphoenolpyruvate. ATP + Oxaloacetate <=> ADP + Phosphoenolpyruvate + CO2 (R00341, EC 4.1.1.49). Catalysed by phosphoenolpyruvate carboxykinase (ATP): PCK1 (FOA43_001783).
Pyruvate => Oxaloacetate. ATP + Pyruvate + HCO3- <=> ADP + Orthophosphate + Oxaloacetate (R00344, EC 6.4.1.1). Catalysed by pyruvate carboxylase: FOA43_002666.

## Compounds on the reference map, across all species
Pyruvate; Acetyl-CoA; 2-Oxoglutarate; Oxaloacetate; Succinate; Thiamin diphosphate; Phosphoenolpyruvate; Succinyl-CoA; Fumarate; (S)-Malate; Citrate; Isocitrate; cis-Aconitate; 2-(alpha-Hydroxyethyl)thiamine diphosphate; Oxalosuccinate; 3-Carboxy-1-hydroxypropyl-ThPP; Enzyme N6-(lipoyl)lysine; Enzyme N6-(dihydrolipoyl)lysine; [Dihydrolipoyllysine-residue succinyltransferase] S-succinyldihydrolipoyllysine; [Dihydrolipoyllysine-residue acetyltransferase] S-acetyldihydrolipoyllysine

The pathway described above: Citrate cycle (TCA cycle) - Brettanomyces nanus
KEGG pathway bnn00020
Class: Metabolism > Carbohydrate metabolism

The citrate cycle (TCA cycle, Krebs cycle) is an important aerobic pathway for the final steps of the oxidation of carbohydrates and fatty acids. The cycle starts with acetyl-CoA, the activated form of acetate, derived from glycolysis and pyruvate oxidation for carbohydrates and from beta oxidation of fatty acids. The two-carbon acetyl group in acetyl-CoA is transferred to the four-carbon compound of oxaloacetate to form the six-carbon compound of citrate. In a series of reactions two carbons in citrate are oxidized to CO2 and the reaction pathway supplies NADH for use in the oxidative phosphorylation and other metabolic processes. The pathway also supplies important precursor metabolites including 2-oxoglutarate. At the end of the cycle the remaining four-carbon part is transformed back to oxaloacetate. According to the genome sequence data, many organisms seem to lack genes for the full cycle, but contain genes for specific segments.

## Modules complete in this genome
Citrate cycle, first carbon oxidation, oxaloacetate => 2-oxoglutarate (M00010)
Citrate cycle, second carbon oxidation, 2-oxoglutarate => oxaloacetate (M00011)
Gluconeogenesis, oxaloacetate => fructose-6P (M00003)
Citrate cycle (TCA cycle, Krebs cycle) (M00009)
Pyruvate oxidation, pyruvate => acetyl-CoA (M00307)

## Related pathways
Glycolysis / Gluconeogenesis; Ascorbate and aldarate metabolism; Fatty acid biosynthesis; Fatty acid elongation; Fatty acid degradation; Oxidative phosphorylation; Arginine biosynthesis; Alanine, aspartate and glutamate metabolism; Valine, leucine and isoleucine degradation; Tyrosine metabolism; D-Amino acid metabolism; Glyoxylate and dicarboxylate metabolism
